Organism: Maridesulfovibrio salexigens DSM 2638, genome GCF_000023445.1 (Thermodesulfobacteriota); 21 of 21 orthologous groups of one pathway present.

- RpsA, Ribosomal protein S1 (COG0539): DESAL_RS03560 (WP_015850595.1, 503 aa), DESAL_RS17305 (WP_015853255.1, 581 aa)
- RpsB, Ribosomal protein S2 (COG0052): DESAL_RS06360 (WP_015851145.1, 259 aa)
- RpsC, Ribosomal protein S3 (COG0092): DESAL_RS06000 (WP_015851073.1, 213 aa)
- RpsD, Ribosomal protein S4 or related protein (COG0522): DESAL_RS06090 (WP_015851091.1, 208 aa)
- RpsE, Ribosomal protein S5 (COG0098): DESAL_RS06055 (WP_015851083.1, 163 aa)
- RpsF, Ribosomal protein S6 (COG0360): DESAL_RS10150 (WP_015851899.1, 103 aa)
- RpsG, Ribosomal protein S7 (COG0049): DESAL_RS05955 (WP_015851064.1, 156 aa)
- RpsH, Ribosomal protein S8 (COG0096): DESAL_RS06040 (WP_015851080.1, 127 aa)
- RpsI, Ribosomal protein S9 (COG0103): DESAL_RS15870 (WP_015852991.1, 130 aa)
- RpsJ, Ribosomal protein S10 (COG0051): DESAL_RS05965 (WP_015851066.1, 105 aa)
- RpsK, Ribosomal protein S11 (COG0100): DESAL_RS06085 (WP_015851090.1, 129 aa)
- RpsL, Ribosomal protein S12 (COG0048): DESAL_RS05950 (WP_015851063.1, 123 aa)
- RpsM, Ribosomal protein S13 (COG0099): DESAL_RS06080 (WP_015851089.1, 123 aa)
- RpsN, Ribosomal protein S14 (COG0199): DESAL_RS06035 (WP_015337847.1, 61 aa)
- RpsO, Ribosomal protein S15P/S13E (COG0184): DESAL_RS05020 (WP_015850881.1, 89 aa)
- RpsP, Ribosomal protein S16 (COG0228): DESAL_RS01015 (WP_012765791.1, 78 aa)
- RpsQ, Ribosomal protein S17 (COG0186): DESAL_RS06015 (WP_015851076.1, 88 aa)
- RpsR, Ribosomal protein S18 (COG0238): DESAL_RS10155 (WP_015851900.1, 86 aa)
- RpsS, Ribosomal protein S19 (COG0185): DESAL_RS05990 (WP_015851071.1, 93 aa)
- RpsT, Ribosomal protein S20 (COG0268): DESAL_RS09940 (WP_015851857.1, 87 aa)
- RpsU, Ribosomal protein S21 (COG0828): DESAL_RS08055 (WP_015336888.1, 66 aa)

Pathway or system: Ribosome 30S subunit.
